Cell Envelope Biosynthesis in Bergeyella zoohelcum ATCC 43767
Subsystem of EMBL GEMs Bergeyella zoohelcum ATCC 43767, a genome-scale metabolic model of Bergeyella zoohelcum ATCC 43767. It holds 101 reactions and 30 genes.
The model file names no subsystems; reactions are grouped by the subsystem or pathway that their identifiers have in BiGG, VMH, KEGG or MetaCyc, so a group may be only a fragment of its pathway.

- Acetoacetyl-ACP + H+ + Nicotinamide adenine dinucleotide phosphate - reduced ⇌ (3R)-3-Hydroxyacyl-[acyl-carrier protein] + Nicotinamide adenine dinucleotide phosphate in the cytosol. 3-oxoacyl-[acyl-carrier-protein] reductase (n-C4:0) (EC 1.1.1.100), encoded by WP_002661821.1.
- (3R)-3-Hydroxyacyl-[acyl-carrier protein] → But-2-enoyl-[acyl-carrier protein] + H2O in the cytosol. 3-hydroxyacyl-[acyl-carrier-protein] dehydratase (n-C4:0) (EC 4.2.1.58), no gene assigned.
- But-2-enoyl-[acyl-carrier protein] + H+ + Nicotinamide adenine dinucleotide - reduced → Butyryl-ACP (n-C4:0ACP) + Nicotinamide adenine dinucleotide in the cytosol. Enoyl-[acyl-carrier-protein] reductase (NADH) (n-C4:0) (EC 2.3.1.-), encoded by WP_002663948.1 or WP_002663983.1.
- Butyryl-ACP (n-C4:0ACP) + H+ + Malonyl-[acyl-carrier protein] → 3-Oxohexanoyl-[acyl-carrier protein] + Acyl carrier protein + CO2 in the cytosol. 3-oxoacyl-[acyl-carrier-protein] synthase (n-C6:0) (EC 2.3.1.86), encoded by WP_002662935.1 or WP_002664416.1.
- 3-Oxohexanoyl-[acyl-carrier protein] + H+ + Nicotinamide adenine dinucleotide phosphate - reduced ⇌ (R)-3-Hydroxyhexanoyl-[acyl-carrier protein] + Nicotinamide adenine dinucleotide phosphate in the cytosol. 3-oxoacyl-[acyl-carrier-protein] reductase (n-C6:0) (EC 2.3.1.86), encoded by WP_002661821.1.
- (R)-3-Hydroxyhexanoyl-[acyl-carrier protein] → H2O + Trans-Hex-2-enoyl-[acyl-carrier protein] in the cytosol. 3-hydroxyacyl-[acyl-carrier-protein] dehydratase (n-C6:0) (EC 4.2.1.59), no gene assigned.
- H+ + Nicotinamide adenine dinucleotide - reduced + Trans-Hex-2-enoyl-[acyl-carrier protein] → Hexanoyl-ACP (n-C6:0ACP) + Nicotinamide adenine dinucleotide in the cytosol. Enoyl-[acyl-carrier-protein] reductase (NADH) (n-C6:0) (EC 2.3.1.-), encoded by WP_002663948.1 or WP_002663983.1.
- H+ + Hexanoyl-ACP (n-C6:0ACP) + Malonyl-[acyl-carrier protein] → 3-Oxooctanoyl-[acyl-carrier protein] + Acyl carrier protein + CO2 in the cytosol. 3-oxoacyl-[acyl-carrier-protein] synthase (n-C8:0) (EC 2.3.1.86), encoded by WP_002662935.1 or WP_002664416.1.
- 3-Oxooctanoyl-[acyl-carrier protein] + H+ + Nicotinamide adenine dinucleotide phosphate - reduced ⇌ (R)-3-Hydroxyoctanoyl-[acyl-carrier protein] + Nicotinamide adenine dinucleotide phosphate in the cytosol. 3-oxoacyl-[acyl-carrier-protein] reductase (n-C8:0) (EC 2.3.1.86), encoded by WP_002661821.1.
- (R)-3-Hydroxyoctanoyl-[acyl-carrier protein] → H2O + Trans-Oct-2-enoyl-[acyl-carrier protein] in the cytosol. 3-hydroxyacyl-[acyl-carrier-protein] dehydratase (n-C8:0) (EC 4.2.1.59), no gene assigned.
- H+ + Nicotinamide adenine dinucleotide - reduced + Trans-Oct-2-enoyl-[acyl-carrier protein] → Nicotinamide adenine dinucleotide + Octanoyl-ACP (n-C8:0ACP) in the cytosol. Enoyl-[acyl-carrier-protein] reductase (NADH) (n-C8:0) (EC 2.3.1.-), encoded by WP_002663948.1 or WP_002663983.1.
- H+ + Malonyl-[acyl-carrier protein] + Octanoyl-ACP (n-C8:0ACP) → 3-Oxodecanoyl-[acyl-carrier protein] + Acyl carrier protein + CO2 in the cytosol. 3-oxoacyl-[acyl-carrier-protein] synthase (n-C10:0) (EC 2.3.1.86), encoded by WP_002662935.1 or WP_002664416.1.
- 3-Oxodecanoyl-[acyl-carrier protein] + H+ + Nicotinamide adenine dinucleotide phosphate - reduced ⇌ (R)-3-Hydroxydecanoyl-[acyl-carrier protein] + Nicotinamide adenine dinucleotide phosphate in the cytosol. 3-oxoacyl-[acyl-carrier-protein] reductase (n-C10:0) (EC 2.3.1.86), encoded by WP_002661821.1.
- (R)-3-Hydroxydecanoyl-[acyl-carrier protein] → H2O + Trans-Dec-2-enoyl-[acyl-carrier protein] in the cytosol. 3-hydroxyacyl-[acyl-carrier-protein] dehydratase (n-C10:0) (EC 4.2.1.59), no gene assigned.
- H+ + Nicotinamide adenine dinucleotide - reduced + Trans-Dec-2-enoyl-[acyl-carrier protein] → Decanoyl-ACP (n-C10:0ACP) + Nicotinamide adenine dinucleotide in the cytosol. Enoyl-[acyl-carrier-protein] reductase (NADH) (n-C10:0) (EC 2.3.1.-), encoded by WP_002663948.1 or WP_002663983.1.
- Decanoyl-ACP (n-C10:0ACP) + H+ + Malonyl-[acyl-carrier protein] → 3-Oxododecanoyl-[acyl-carrier protein] + Acyl carrier protein + CO2 in the cytosol. 3-oxoacyl-[acyl-carrier-protein] synthase (n-C12:0) (EC 2.3.1.86), encoded by WP_002662935.1 or WP_002664416.1.
- 3-Oxododecanoyl-[acyl-carrier protein] + H+ + Nicotinamide adenine dinucleotide phosphate - reduced ⇌ (R)-3-Hydroxydodecanoyl-[acyl-carrier protein] + Nicotinamide adenine dinucleotide phosphate in the cytosol. 3-oxoacyl-[acyl-carrier-protein] reductase (n-C12:0) (EC 2.3.1.86), encoded by WP_002661821.1.
- (R)-3-Hydroxydodecanoyl-[acyl-carrier protein] → H2O + Trans-Dodec-2-enoyl-[acyl-carrier protein] in the cytosol. 3-hydroxyacyl-[acyl-carrier-protein] dehydratase (n-C12:0) (EC 4.2.1.59), no gene assigned.
- H+ + Nicotinamide adenine dinucleotide - reduced + Trans-Dodec-2-enoyl-[acyl-carrier protein] → Dodecanoyl-ACP (n-C12:0ACP) + Nicotinamide adenine dinucleotide in the cytosol. Enoyl-[acyl-carrier-protein] reductase (NADH) (n-C12:0) (EC 2.3.1.-), encoded by WP_002663948.1 or WP_002663983.1.
- Dodecanoyl-ACP (n-C12:0ACP) + H+ + Malonyl-[acyl-carrier protein] → 3-Oxotetradecanoyl-[acyl-carrier protein] + Acyl carrier protein + CO2 in the cytosol. 3-oxoacyl-[acyl-carrier-protein] synthase (n-C14:0) (EC 2.3.1.86), encoded by WP_002662935.1 or WP_002664416.1.
- 3-Oxotetradecanoyl-[acyl-carrier protein] + H+ + Nicotinamide adenine dinucleotide phosphate - reduced ⇌ (R)-3-Hydroxytetradecanoyl-[acyl-carrier protein] + Nicotinamide adenine dinucleotide phosphate in the cytosol. 3-oxoacyl-[acyl-carrier-protein] reductase (n-C14:0) (EC 2.3.1.86), encoded by WP_002661821.1.
- (R)-3-Hydroxytetradecanoyl-[acyl-carrier protein] → H2O + Trans-Tetradec-2-enoyl-[acyl-carrier protein] in the cytosol. 3-hydroxyacyl-[acyl-carrier-protein] dehydratase (n-C14:0) (EC 4.2.1.59), no gene assigned.
- H+ + Nicotinamide adenine dinucleotide - reduced + Trans-Tetradec-2-enoyl-[acyl-carrier protein] → Myristoyl-ACP (n-C14:0ACP) + Nicotinamide adenine dinucleotide in the cytosol. Enoyl-[acyl-carrier-protein] reductase (NADH) (n-C14:0) (EC 2.3.1.-), encoded by WP_002663948.1 or WP_002663983.1.
- H+ + Malonyl-[acyl-carrier protein] + Myristoyl-ACP (n-C14:0ACP) → 3-Oxohexadecanoyl-[acyl-carrier protein] + Acyl carrier protein + CO2 in the cytosol. 3-oxoacyl-[acyl-carrier-protein] synthase (n-C16:0) (EC 2.3.1.86), encoded by WP_002662935.1 or WP_002664416.1.
- 3-Oxohexadecanoyl-[acyl-carrier protein] + H+ + Nicotinamide adenine dinucleotide phosphate - reduced ⇌ R-3-hydroxypalmitoyl-[acyl-carrier protein] + Nicotinamide adenine dinucleotide phosphate in the cytosol. 3-oxoacyl-[acyl-carrier-protein] reductase (n-C16:0) (EC 2.3.1.86), encoded by WP_002661821.1.
- R-3-hydroxypalmitoyl-[acyl-carrier protein] → H2O + Trans-Hexadec-2-enoyl-[acyl-carrier protein] in the cytosol. 3-hydroxyacyl-[acyl-carrier-protein] dehydratase (n-C16:0) (EC 4.2.1.59), no gene assigned.
- H+ + Nicotinamide adenine dinucleotide - reduced + Trans-Hexadec-2-enoyl-[acyl-carrier protein] → Nicotinamide adenine dinucleotide + Palmitoyl-ACP (n-C16:0ACP) in the cytosol. Enoyl-[acyl-carrier-protein] reductase (NADH) (n-C16:0) (EC 1.3.1.9), encoded by WP_002663948.1 or WP_002663983.1.
- H+ + Malonyl-[acyl-carrier protein] + Palmitoyl-ACP (n-C16:0ACP) → 3-Oxooctadecanoyl-[acyl-carrier protein] + Acyl carrier protein + CO2 in the cytosol. 3-oxoacyl-[acyl-carrier-protein] synthase (n-C18:0) (EC 2.3.1.41), encoded by WP_002662935.1 or WP_002664416.1.
- 3-Oxooctadecanoyl-[acyl-carrier protein] + H+ + Nicotinamide adenine dinucleotide phosphate - reduced ⇌ (R)-3-Hydroxyoctadecanoyl-[acyl-carrier protein] + Nicotinamide adenine dinucleotide phosphate in the cytosol. 3-oxoacyl-[acyl-carrier-protein] reductase (n-C18:0) (EC 1.1.1.100), encoded by WP_002661821.1.
- (R)-3-Hydroxyoctadecanoyl-[acyl-carrier protein] → H2O + Trans-octadec-2-enoyl-[acyl-carrier protein] in the cytosol. 3-hydroxyacyl-[acyl-carrier-protein] dehydratase (n-C18:0) (EC 4.2.1.61), no gene assigned.
- H+ + Nicotinamide adenine dinucleotide - reduced + Trans-octadec-2-enoyl-[acyl-carrier protein] → Nicotinamide adenine dinucleotide + Octadecanoyl-ACP (n-C18:0ACP) in the cytosol. Enoyl-[acyl-carrier-protein] reductase (NADH) (n-C18:0) (EC 1.3.1.9), encoded by WP_002663948.1 or WP_002663983.1.
- H+ + Nicotinamide adenine dinucleotide phosphate - reduced + Trans-octadec-2-enoyl-[acyl-carrier protein] → Nicotinamide adenine dinucleotide phosphate + Octadecanoyl-ACP (n-C18:0ACP) in the cytosol. Enoyl-[acyl-carrier-protein] reductase (NADPH) (n-C18:0) (EC 1.3.1.10), encoded by WP_002663948.1.
- Acyl carrier protein + ATP + Tetradecanoate (n-C14:0) → AMP + Myristoyl-ACP (n-C14:0ACP) + Diphosphate in the cytosol. Acyl-[acyl-carrier-protein] synthetase (n-C14:0) (EC 6.2.1.20), no gene assigned.
- H+ + Nicotinamide adenine dinucleotide phosphate - reduced + Trans-Hexadec-2-enoyl-[acyl-carrier protein] → Nicotinamide adenine dinucleotide phosphate + Palmitoyl-ACP (n-C16:0ACP) in the cytosol. Enoyl-[acyl-carrier-protein] reductase (NADPH) (n-C16:0) (EC 1.3.1.10), encoded by WP_002663948.1.
- H+ + Nicotinamide adenine dinucleotide phosphate - reduced + Trans-Tetradec-2-enoyl-[acyl-carrier protein] → Myristoyl-ACP (n-C14:0ACP) + Nicotinamide adenine dinucleotide phosphate in the cytosol. Enoyl-[acyl-carrier-protein] reductase (NADPH) (n-C14:0) (EC 2.3.1.86), encoded by WP_002663948.1.
- H+ + Nicotinamide adenine dinucleotide phosphate - reduced + Trans-Dodec-2-enoyl-[acyl-carrier protein] → Dodecanoyl-ACP (n-C12:0ACP) + Nicotinamide adenine dinucleotide phosphate in the cytosol. Enoyl-[acyl-carrier-protein] reductase (NADPH) (n-C12:0) (EC 2.3.1.86), encoded by WP_002663948.1.
- H+ + Nicotinamide adenine dinucleotide phosphate - reduced + Trans-Dec-2-enoyl-[acyl-carrier protein] → Decanoyl-ACP (n-C10:0ACP) + Nicotinamide adenine dinucleotide phosphate in the cytosol. Enoyl-[acyl-carrier-protein] reductase (NADPH) (n-C10:0) (EC 2.3.1.86), encoded by WP_002663948.1.
- Trans-Dec-2-enoyl-[acyl-carrier protein] ⇌ Cis-dec-3-enoyl-[acyl-carrier protein] (n-C10:1) in the cytosol. Trans-2-decenoyl-ACP isomerase, no gene assigned.
- Cis-dec-3-enoyl-[acyl-carrier protein] (n-C10:1) + H+ + Malonyl-[acyl-carrier protein] → 3-oxo-cis-dodec-5-enoyl-[acyl-carrier protein] + Acyl carrier protein + CO2 in the cytosol. 3-oxoacyl-[acyl-carrier-protein] synthase (n-C12:1) (EC 2.3.1.41), encoded by WP_002662935.1 or WP_002664416.1.
- 3-oxo-cis-dodec-5-enoyl-[acyl-carrier protein] + H+ + Nicotinamide adenine dinucleotide phosphate - reduced → (R)-3-hydroxy-cis-dodec-5-enoyl-[acyl-carrier protein] + Nicotinamide adenine dinucleotide phosphate in the cytosol. 3-oxoacyl-[acyl-carrier-protein] reductase (n-C12:1) (EC 1.1.1.100), encoded by WP_002661821.1.
- (R)-3-hydroxy-cis-dodec-5-enoyl-[acyl-carrier protein] → H2O + Trans-3-cis-5-dodecenoyl-[acyl-carrier protein] in the cytosol. 3-hydroxyacyl-[acyl-carrier-protein] dehydratase (n-C12:1) (EC 4.2.1.61), no gene assigned.
- H+ + Nicotinamide adenine dinucleotide - reduced + Trans-3-cis-5-dodecenoyl-[acyl-carrier protein] → Cis-dodec-5-enoyl-[acyl-carrier protein] (n-C12:1) + Nicotinamide adenine dinucleotide in the cytosol. Enoyl-[acyl-carrier-protein] reductase (NADH) (n-C12:1) (EC 1.3.1.9), encoded by WP_002663948.1 or WP_002663983.1.
- Cis-dodec-5-enoyl-[acyl-carrier protein] (n-C12:1) + H+ + Malonyl-[acyl-carrier protein] → 3-oxo-cis-myristol-7-eoyl-[acyl-carrier protein] + Acyl carrier protein + CO2 in the cytosol. 3-oxoacyl-[acyl-carrier-protein] synthase (n-C14:1) (EC 2.3.1.41), encoded by WP_002662935.1 or WP_002664416.1.
- 3-oxo-cis-myristol-7-eoyl-[acyl-carrier protein] + H+ + Nicotinamide adenine dinucleotide phosphate - reduced → (R)-3-hydroxy-cis-myristol-7-eoyl-[acyl-carrier protein] + Nicotinamide adenine dinucleotide phosphate in the cytosol. 3-oxoacyl-[acyl-carrier-protein] reductase (n-C14:1) (EC 1.1.1.100), encoded by WP_002661821.1.
- (R)-3-hydroxy-cis-myristol-7-eoyl-[acyl-carrier protein] → H2O + Trans-3-cis-7-myristoleoyl-[acyl-carrier protein] in the cytosol. 3-hydroxyacyl-[acyl-carrier-protein] dehydratase (n-C14:1) (EC 4.2.1.61), no gene assigned.
- H+ + Nicotinamide adenine dinucleotide - reduced + Trans-3-cis-7-myristoleoyl-[acyl-carrier protein] → Nicotinamide adenine dinucleotide + Cis-tetradec-7-enoyl-[acyl-carrier protein] (n-C14:1) in the cytosol. Enoyl-[acyl-carrier-protein] reductase (NADH) (n-C14:1) (EC 1.3.1.9), encoded by WP_002663948.1 or WP_002663983.1.
- H+ + Malonyl-[acyl-carrier protein] + Cis-tetradec-7-enoyl-[acyl-carrier protein] (n-C14:1) → 3-oxo-cis-palm-9-eoyl-[acyl-carrier protein] + Acyl carrier protein + CO2 in the cytosol. 3-oxoacyl-[acyl-carrier-protein] synthase (n-C16:1) (EC 2.3.1.41), encoded by WP_002662935.1 or WP_002664416.1.
- 3-oxo-cis-palm-9-eoyl-[acyl-carrier protein] + H+ + Nicotinamide adenine dinucleotide phosphate - reduced → (R)-3-hydroxy-cis-palm-9-eoyl-[acyl-carrier protein] + Nicotinamide adenine dinucleotide phosphate in the cytosol. 3-oxoacyl-[acyl-carrier-protein] reductase (n-C16:1) (EC 1.1.1.100), encoded by WP_002661821.1.
- (R)-3-hydroxy-cis-palm-9-eoyl-[acyl-carrier protein] → H2O + Trans-3-cis-9-palmitoleoyl-[acyl-carrier protein] in the cytosol. 3-hydroxyacyl-[acyl-carrier-protein] dehydratase (n-C16:1) (EC 4.2.1.61), no gene assigned.
- H+ + Nicotinamide adenine dinucleotide - reduced + Trans-3-cis-9-palmitoleoyl-[acyl-carrier protein] → Cis-hexadec-9-enoyl-[acyl-carrier protein] (n-C16:1) + Nicotinamide adenine dinucleotide in the cytosol. Enoyl-[acyl-carrier-protein] reductase (NADH) (n-C16:1) (EC 1.3.1.9), encoded by WP_002663948.1 or WP_002663983.1.
- H+ + Cis-hexadec-9-enoyl-[acyl-carrier protein] (n-C16:1) + Malonyl-[acyl-carrier protein] → 3-oxo-cis-vacc-11-enoyl-[acyl-carrier protein] + Acyl carrier protein + CO2 in the cytosol. 3-oxoacyl-[acyl-carrier-protein] synthase (n-C18:1) (EC 2.3.1.179), encoded by WP_002662935.1 or WP_002664416.1.
- 3-oxo-cis-vacc-11-enoyl-[acyl-carrier protein] + H+ + Nicotinamide adenine dinucleotide phosphate - reduced → (R)-3-hydroxy-cis-vacc-11-enoyl-[acyl-carrier protein] + Nicotinamide adenine dinucleotide phosphate in the cytosol. 3-oxoacyl-[acyl-carrier-protein] reductase (n-C18:1) (EC 1.1.1.100), encoded by WP_002661821.1.
- (R)-3-hydroxy-cis-vacc-11-enoyl-[acyl-carrier protein] → H2O + Trans-3-cis-11-vacceoyl-[acyl-carrier protein] in the cytosol. 3-hydroxyacyl-[acyl-carrier-protein] dehydratase (n-C18:1) (EC 4.2.1.61), no gene assigned.
- H+ + Nicotinamide adenine dinucleotide - reduced + Trans-3-cis-11-vacceoyl-[acyl-carrier protein] → Nicotinamide adenine dinucleotide + Cis-octadec-11-enoyl-[acyl-carrier protein] (n-C18:1) in the cytosol. Enoyl-[acyl-carrier-protein] reductase (NADH) (n-C18:1) (EC 1.3.1.9), encoded by WP_002663948.1 or WP_002663983.1.
- H+ + Nicotinamide adenine dinucleotide phosphate - reduced + Trans-3-cis-11-vacceoyl-[acyl-carrier protein] → Nicotinamide adenine dinucleotide phosphate + Cis-octadec-11-enoyl-[acyl-carrier protein] (n-C18:1) in the cytosol. Enoyl-[acyl-carrier-protein] reductase (NADPH) (n-C18:1) (EC 1.3.1.10), encoded by WP_002663948.1.
- H+ + Nicotinamide adenine dinucleotide phosphate - reduced + Trans-3-cis-9-palmitoleoyl-[acyl-carrier protein] → Cis-hexadec-9-enoyl-[acyl-carrier protein] (n-C16:1) + Nicotinamide adenine dinucleotide phosphate in the cytosol. Enoyl-[acyl-carrier-protein] reductase (NADPH) (n-C16:1) (EC 1.3.1.10), encoded by WP_002663948.1.
- H+ + Nicotinamide adenine dinucleotide phosphate - reduced + Trans-3-cis-7-myristoleoyl-[acyl-carrier protein] → Nicotinamide adenine dinucleotide phosphate + Cis-tetradec-7-enoyl-[acyl-carrier protein] (n-C14:1) in the cytosol. Enoyl-[acyl-carrier-protein] reductase (NADPH) (n-C14:1) (EC 1.3.1.10), encoded by WP_002663948.1.
- H+ + Nicotinamide adenine dinucleotide phosphate - reduced + Trans-3-cis-5-dodecenoyl-[acyl-carrier protein] → Cis-dodec-5-enoyl-[acyl-carrier protein] (n-C12:1) + Nicotinamide adenine dinucleotide phosphate in the cytosol. Enoyl-[acyl-carrier-protein] reductase (NADPH) (n-C12:1) (EC 1.3.1.10), encoded by WP_002663948.1.
- H+ + Nicotinamide adenine dinucleotide phosphate - reduced + Trans-Oct-2-enoyl-[acyl-carrier protein] → Nicotinamide adenine dinucleotide phosphate + Octanoyl-ACP (n-C8:0ACP) in the cytosol. Enoyl-[acyl-carrier-protein] reductase (NADPH) (n-C8:0) (EC 2.3.1.86), encoded by WP_002663948.1.
- H+ + Nicotinamide adenine dinucleotide phosphate - reduced + Trans-Hex-2-enoyl-[acyl-carrier protein] → Hexanoyl-ACP (n-C6:0ACP) + Nicotinamide adenine dinucleotide phosphate in the cytosol. Enoyl-[acyl-carrier-protein] reductase (NADPH) (n-C6:0) (EC 2.3.1.86), encoded by WP_002663948.1.
- But-2-enoyl-[acyl-carrier protein] + H+ + Nicotinamide adenine dinucleotide phosphate - reduced → Butyryl-ACP (n-C4:0ACP) + Nicotinamide adenine dinucleotide phosphate in the cytosol. Enoyl-[acyl-carrier-protein] reductase (NADPH) (n-C4:0) (EC 2.3.1.86), encoded by WP_002663948.1.
- 2 D-Alanine + ATP ⇌ ADP + D-Alanyl-D-alanine + H+ + Phosphate in the cytosol. D-alanine-D-alanine ligase (reversible) (EC 6.3.2.4), encoded by WP_002664427.1.
- D-Alanyl-D-alanine + ATP + UDP-N-acetylmuramoyl-L-alanyl-D-gamma-glutamyl-meso-2,6-diaminopimelate → ADP + H+ + Phosphate + UDP-N-acetylmuramoyl-L-alanyl-D-glutamyl-meso-2,6-diaminopimeloyl-D-alanyl-D-alanine in the cytosol. UDP-N-acetylmuramoyl-L-alanyl-D-glutamyl-meso-2,6-diaminopimeloyl-D-alanyl-D-alanine synthetase (EC 6.3.2.10), encoded by WP_002663004.1.
- Undecaprenyl phosphate + UDP-N-acetylmuramoyl-L-alanyl-D-glutamyl-meso-2,6-diaminopimeloyl-D-alanyl-D-alanine → Undecaprenyl-diphospho-N-acetylmuramoyl-L-alanyl-D-glutamyl-meso-2,6-diaminopimeloyl-D-alanyl-D-alanine + UMP in the cytosol. Phospho-N-acetylmuramoyl-pentapeptide-transferase (meso-2,6-diaminopimelate) (EC 2.7.8.13), encoded by WP_002662317.1.
- UDP-N-acetyl-D-glucosamine + Undecaprenyl-diphospho-N-acetylmuramoyl-L-alanyl-D-glutamyl-meso-2,6-diaminopimeloyl-D-alanyl-D-alanine → H+ + Undecaprenyl-diphospho-N-acetylmuramoyl-(N-acetylglucosamine)-L-ala-D-glu-meso-2,6-diaminopimeloyl-D-ala-D-ala + UDP in the cytosol. UDP-N-acetylglucosamine-N-acetylmuramyl-(pentapeptide)pyrophosphoryl-undecaprenol N-acetylglucosamine transferase (EC 2.4.1.227), encoded by WP_002662324.1.
- H2O + Tetradecanoyl-CoA (n-C14:0CoA) → Coenzyme A + H+ + Tetradecanoate (n-C14:0) in the cytosol. Fatty-acid-CoA thioesterase (tetradecanoate) (EC 3.1.2.2), encoded by WP_002662270.1.
- H2O + Palmitoyl-CoA (n-C16:0CoA) → Coenzyme A + H+ + Hexadecanoate (n-C16:0) in the cytosol. Fatty-acid-CoA thioesterase (hexadecanoate) (EC 3.1.2.22), encoded by WP_002662270.1.
- ATP [cytosol] + Coenzyme A [cytosol] + Dodecanoate (n-C12:0) [periplasm] + H+ [periplasm] → AMP [cytosol] + Dodecanoyl-CoA (n-C12:0CoA) [cytosol] + H+ [cytosol] + Diphosphate [cytosol]. Fatty-acid-CoA ligase (dodecanoate transport via vectoral Co-A coupling), no gene assigned.
- ATP [cytosol] + Coenzyme A [cytosol] + H+ [periplasm] + Tetradecenoate (n-C14:1) [periplasm] → AMP [cytosol] + H+ [cytosol] + Diphosphate [cytosol] + Tetradecenoyl-CoA (n-C14:1CoA) [cytosol]. Fatty-acid-CoA ligase (tetradecenoate transport via vectoral Co-A coupling), no gene assigned.
- ATP [cytosol] + Coenzyme A [cytosol] + H+ [periplasm] + Hexadecenoate (n-C16:1) [periplasm] → AMP [cytosol] + H+ [cytosol] + Hexadecenoyl-CoA (n-C16:1CoA) [cytosol] + Diphosphate [cytosol]. Fatty-acid-CoA ligase (hexadecenoate transport via vectoral Co-A coupling), no gene assigned.
- H2O + Hexadecenoyl-CoA (n-C16:1CoA) → Coenzyme A + H+ + Hexadecenoate (n-C16:1) in the cytosol. Fatty-acid-CoA thioesterase (hexadecenoate), encoded by WP_002662270.1.
- ATP [cytosol] + Coenzyme A [cytosol] + H+ [periplasm] + Octadecenoate (n-C18:1) [periplasm] → AMP [cytosol] + H+ [cytosol] + Octadecenoyl-CoA (n-C18:1CoA) [cytosol] + Diphosphate [cytosol]. Fatty-acid-CoA ligase (octadecenoate transport via vectoral Co-A coupling), no gene assigned.
- Acetyl-CoA + D-Glucosamine 1-phosphate → N-Acetyl-D-glucosamine 1-phosphate + Coenzyme A + H+ in the cytosol. Glucosamine-1-phosphate N-acetyltransferase (EC 2.3.1.157), encoded by WP_002661642.1 or WP_002662108.1.
- N-Acetyl-D-glucosamine 1-phosphate + H+ + UTP → Diphosphate + UDP-N-acetyl-D-glucosamine in the cytosol. UDP-N-acetylglucosamine diphosphorylase (EC 2.7.7.23), encoded by WP_002661642.1 or WP_002662108.1.
- Phosphoenolpyruvate + UDP-N-acetyl-D-glucosamine → Phosphate + UDP-N-acetyl-3-O-(1-carboxyvinyl)-D-glucosamine in the cytosol. UDP-N-acetylglucosamine 1-carboxyvinyltransferase (EC 2.5.1.7), encoded by WP_002662861.1.
- H+ + Nicotinamide adenine dinucleotide phosphate - reduced + UDP-N-acetyl-3-O-(1-carboxyvinyl)-D-glucosamine → Nicotinamide adenine dinucleotide phosphate + UDP-N-acetylmuramate in the cytosol. UDP-N-acetylenolpyruvoylglucosamine reductase (EC 1.3.1.98), encoded by WP_002663333.1.
- L-Alanine + ATP + UDP-N-acetylmuramate → ADP + H+ + Phosphate + UDP-N-acetylmuramoyl-L-alanine in the cytosol. UDP-N-acetylmuramoyl-L-alanine synthetase (EC 6.3.2.8), encoded by WP_002661890.1 or WP_002662391.1.
- ATP + D-Glutamate + UDP-N-acetylmuramoyl-L-alanine → ADP + H+ + Phosphate + UDP-N-acetylmuramoyl-L-alanyl-D-glutamate in the cytosol. UDP-N-acetylmuramoyl-L-alanyl-D-glutamate synthetase (EC 6.3.2.9), encoded by WP_002662321.1.
- Meso-2,6-Diaminoheptanedioate + ATP + UDP-N-acetylmuramoyl-L-alanyl-D-glutamate → ADP + H+ + Phosphate + UDP-N-acetylmuramoyl-L-alanyl-D-gamma-glutamyl-meso-2,6-diaminopimelate in the cytosol. UDP-N-acetylmuramoyl-L-alanyl-D-glutamyl-meso-2,6-diaminopimelate synthetase (EC 6.3.2.13), encoded by WP_002662314.1.
- CTP + D-Glucose 1-phosphate + H+ ⇌ Diphosphate + CDP-glucose in the cytosol. Alpha-D-glucose cytidylyltransferase (EC 2.7.7.33), no gene assigned.
- CDP-glucose → H2O + CDP-4-dehydro-6-deoxy-D-glucose in the cytosol. CDP glucose 4 6 dehydratase (EC 4.2.1.45), no gene assigned.
- H+ + Nicotinamide adenine dinucleotide - reduced + CDP-4-dehydro-6-deoxy-D-glucose → H2O + Nicotinamide adenine dinucleotide + CDP-4-dehydro-3-6-dideoxy-D-glucose in the cytosol. CDP 4 dehydro 6 deoxyglucose reductase, no gene assigned.
- H+ + Nicotinamide adenine dinucleotide - reduced + CDP-4-dehydro-3-6-dideoxy-D-glucose → Nicotinamide adenine dinucleotide + CDP-abequose in the cytosol. CDP abequose synthase, no gene assigned.
- CDP-abequose + Undecaprenyl diphosphate galactose-rhamnose-mannose → CDP + H+ + Undecaprenyl diphosphate galactose-rhamnose-mannose-abequose in the cytosol. Abequosyl transferase, no gene assigned.
- Acetyl-CoA + Undecaprenyl diphosphate galactose-rhamnose-mannose-abequose → Coenzyme A + Undecaprenyl diphosphate galactose-rhamnose-mannose-abequose-acetyl in the cytosol. O-antigen Acetyl-Transferase, no gene assigned.
- DTTP + D-Glucose 1-phosphate + H+ → DTDPglucose + Diphosphate in the cytosol. Glucose-1-phosphate thymidylyltransferase (EC 2.7.7.24), encoded by WP_002662140.1.
- DTDPglucose → DTDP-4-dehydro-6-deoxy-D-glucose + H2O in the cytosol. DTDPglucose 4,6-dehydratase (EC 4.2.1.46), encoded by WP_002662133.1.
- DTDP-4-dehydro-6-deoxy-D-glucose → DTDP-4-dehydro-6-deoxy-L-mannose in the cytosol. DTDP-4-dehydrorhamnose 3,5-epimerase (EC 5.1.3.13), encoded by WP_002662847.1.
- DTDP-4-dehydro-6-deoxy-L-mannose + H+ + Nicotinamide adenine dinucleotide phosphate - reduced → DTDP-L-rhamnose + Nicotinamide adenine dinucleotide phosphate in the cytosol. DTDP-4-dehydrorhamnose reductase (EC 1.1.1.133), encoded by WP_002664628.1.
- DTDP-L-rhamnose + Undecaprenyl diphosphate galactose → DTDP + H+ + Undecaprenyl diphosphate galactose-rhamnose in the cytosol. Rhamnosyl transferase, no gene assigned.
- GDP-D-mannose + Undecaprenyl diphosphate galactose-rhamnose → GDP + H+ + Undecaprenyl diphosphate galactose-rhamnose-mannose in the cytosol. Mannosyl transferase, no gene assigned.
- D-Glucose 1-phosphate + H+ + UTP → Diphosphate + UDPglucose in the cytosol. UTP-glucose-1-phosphate uridylyltransferase (irreversible) (EC 2.7.7.9), encoded by WP_002664278.1.
- H2O + 2 Nicotinamide adenine dinucleotide + UDPglucose → 3 H+ + 2 Nicotinamide adenine dinucleotide - reduced + UDP-D-glucuronate in the cytosol. UDPglucose 6-dehydrogenase (EC 1.1.1.22), encoded by WP_002662132.1.
- D-Fructose 6-phosphate + L-Glutamine → D-Glucosamine 6-phosphate + L-Glutamate in the cytosol. Glutamine-fructose-6-phosphate transaminase (EC 2.6.1.16), encoded by WP_002662926.1.
- D-Glucosamine 1-phosphate ⇌ D-Glucosamine 6-phosphate in the cytosol. Phosphoglucosamine mutase (EC 5.4.2.10), no gene assigned.
- D-Glutamate ⇌ L-Glutamate in the cytosol. Glutamate racemase (EC 5.1.1.3), encoded by WP_002662438.1.
- H2O + Undecaprenyl diphosphate → H+ + Phosphate + Undecaprenyl phosphate in the cytosol. Undecaprenyl-diphosphatase, encoded by WP_002663525.1 or WP_002664331.1.
- 2 H+ + Undecaprenyl phosphate + UDPgalactose → UMP + Undecaprenyl diphosphate galactose in the cytosol. Undecaprenol-phosphate galactosephosphotransferase, no gene assigned.
- H2O + Undecaprenyl diphosphate → H+ + Phosphate + Undecaprenyl phosphate in the extracellular space. Undecaprenyl-diphosphatase (periplasm), encoded by WP_002664331.1.
- GDP-D-mannose + H2O → GMP + 2 H+ + D-Mannose 1-phosphate in the cytosol. GDP-mannose phyrophosphatase (EC 3.6.1.21), no gene assigned.
- GDP + H+ + D-Mannose 1-phosphate → GDP-D-mannose + Phosphate in the cytosol. Mannose-1-phosphate guanylyltransferase (GDP) (EC 2.7.7.22), encoded by WP_002661591.1 or WP_002661739.1.